Photosystem I in Oceanithermus profundus DSM 14977

Genome GCF_000183745.1 (Deinococcota); 1 of 17 orthologous groups present.

- Ycf3, Photosystem I assembly protein Ycf3, contains TPR repeats (COG5713): OCEPR_RS01390 (WP_013456916.1, 927 aa)
Not found in this genome: PsaA (COG5701), PsaB (COG5702), PsaC (COG5703), PsaD (COG5704), PsaE (COG5705), PsaF (COG5706), PsaI (COG5707), PsaJ (COG5708), PsaK (COG5709), PsaL (COG5710), PsaM (COG5711), Ycf4 (COG5712), Ycf37 (COG5714), Ycf33 (COG5715), LHCA5 (COG5743), PsaX (COG5745)
